UMP biosynthesis via salvage pathway in Schizopora paradoxa

Class: Pyrimidine metabolism. Proteins placed by automatic annotation (unreviewed entries).

Sub-pathway: UMP from uridine
Step 1 of 1: uridine/cytidine kinase (EC 2.7.1.48). Genes: SCHPADRAFT_868661 (A0A0H2S657)
  cytidine + ATP = CMP + ADP + H(+) [RHEA:24674]
  uridine + ATP = UMP + ADP + H(+) [RHEA:16825]
